Chlorophyll biosynthesis in Paulinella micropora

Class: Porphyrin-containing compound metabolism. Proteins placed by automatic annotation (unreviewed entries).

Member: magnesium chelatase (EC 6.6.1.1). Genes: chlI (PMYN1_Chma695, A0A1L5YCT2), chlD (PMYN1_Chma446, A0A1S6YIA4)
  protoporphyrin IX + Mg(2+) + ATP + H2O = Mg-protoporphyrin IX + ADP + phosphate + 3 H(+) [RHEA:13961]
Member: magnesium-protoporphyrin IX monomethyl ester (oxidative) cyclase (EC 1.14.13.81). Genes: MYN1_Chr_751 (PMYN1_Chma770, A0A1S6YJ73)
  Mg-protoporphyrin IX 13-monomethyl ester + 3 NADPH + 3 O2 + 2 H(+) = 3,8-divinyl protochlorophyllide a + 3 NADP(+) + 5 H2O [RHEA:33235]
Other members. Genes: pcr (PMYN1_Chma829, A0A1S6YJB7)
